One carbon pool by folate in unclassified Fusobacterium (metagenomic species pangenome msp_0587)
Subsystem of Gut microbiome atlas model msp_0587, a genome-scale metabolic model of unclassified Fusobacterium (metagenomic species pangenome msp_0587). It holds 13 reactions.
The model file names no subsystems; reactions are grouped by the subsystem or pathway that their identifiers have in BiGG, VMH, KEGG or MetaCyc, so a group may be only a fragment of its pathway.

- NADH + H+ + Dihydrofolate → NAD + Tetrahydrofolate in the cytosol. 5,6,7,8-Tetrahydrofolate:NAD+ oxidoreductase (EC 1.5.1.3), no gene assigned.
- 2 NADP + Tetrahydrofolate → 2 NADPH + 2 H+ + Folate in the cytosol. dihydrofolate reductase (EC 1.5.1.3), no gene assigned.
- 2 NAD + Tetrahydrofolate ⇌ 2 NADH + 2 H+ + Folate in the cytosol. 5,6,7,8-Tetrahydrofolate:NAD+ oxidoreductase (EC 1.5.1.3), no gene assigned.
- NADPH + H+ + Dihydrofolate → NADP + Tetrahydrofolate in the cytosol. 5,6,7,8-Tetrahydrofolate:NADP+ oxidoreductase (EC 1.5.1.3), no gene assigned.
- NADP + 5-10-Methylenetetrahydrofolate ⇌ NADPH + 5-10-Methenyltetrahydrofolate in the cytosol. 5,10-methylenetetrahydrofolate:NADP+ oxidoreductase (EC 1.5.1.5), no gene assigned.
- H2O + 5-10-Methenyltetrahydrofolate ⇌ H+ + 10-Formyltetrahydrofolate in the cytosol. 5,10-Methenyltetrahydrofolate 5-hydrolase(decyclizing) (EC 3.5.4.9, 6.3.4.3), no gene assigned.
- 10-Formyltetrahydrofolate + L-Methionyl-tRNA → H+ + Tetrahydrofolate + N-Formylmethionyl-tRNA in the cytosol. 10-Formyltetrahydrofolate:L-methionyl-tRNA N-formyltransferase (EC 2.1.2.9), no gene assigned.
- H2O + 5-10-Methenyltetrahydrofolate + GAR → 2 H+ + Tetrahydrofolate + N-Formyl-GAR in the cytosol. rxn03005 (EC 2.1.2.2), no gene assigned.
- NADPH + H+ + 5-10-Methylenetetrahydrofolate → NADP + 5-Methyltetrahydrofolate in the cytosol. 5-methyltetrahydrofolate:NADP+ oxidoreductase (EC 1.5.1.20, 1.7.99.5), no gene assigned.
- NAD + Dihydrofolate → NADH + H+ + Folate in the cytosol. Dihydrofolate:NAD+ oxidoreductase (EC 1.5.1.3), no gene assigned.
- NADP + Dihydrofolate → NADPH + H+ + Folate in the cytosol. Dihydrofolate:NADP+ oxidoreductase (EC 1.5.1.3), no gene assigned.
- ATP + 5-Formyltetrahydrofolate → ADP + Phosphate + 5-10-Methenyltetrahydrofolate in the cytosol. 5-Formyltetrahydrofolate cyclo-ligase (ADP-forming) (EC 6.3.3.2), no gene assigned.
- NADH + H+ + 5-10-Methylenetetrahydrofolate → NAD + 5-Methyltetrahydrofolate in the cytosol. 5-methyltetrahydrofolate:NAD+ oxidoreductase (EC 1.5.1.20), no gene assigned.